One subsystem of 1389922.10 (emmamglass/ProbioticsAndWomensHealth), a genome-scale metabolic model of Achromobacter mucicolens: 15 reactions and 29 genes.
The model file names no subsystems; reactions are grouped by the subsystem or pathway that their identifiers have in BiGG, VMH, KEGG or MetaCyc, so a group may be only a fragment of its pathway.
Gene identifiers with a prefix, such as axy:AXYL_04823, appear to be sequence matches in KEGG and can belong to other species.

1. Acylamide aminohydrolase, EC 3.5.1.4
   Benzamide + H2O => Benzoate + NH3  (cytosol)
   Genes: axy:AXYL_04823 or lxl:KDY119_03100 or lagg:B0E33_10030 or pacr:FXN63_12185 or axy:AXYL_03679 or axn:AX27061_3474 or ais:BUW96_00700 or axy:AXYL_03506 or btrm:SAMEA390648701011 or vei:Veis_0353

2. Nitrile aminohydrolase, EC 3.5.5.1
   Cyanobenzene + 2 H2O <=> NH3 + Benzoate  (cytosol)
   Genes: ais:BUW96_20110

3. Anthranilate:CoA ligase (AMP-forming), EC 6.2.1.32
   Anthranilate + ATP + CoA => Anthranilyl-CoA + PPi + AMP + H+  (cytosol)
   Genes: axo:NH44784_015911

4. anthranilyl-CoA,NADH:oxygen oxidoreductase (de-aromatizing), EC 1.14.13.40
   2 NADPH + O2 + 2 H+ + Anthranilyl-CoA => 2-Amino-5-oxo-cyclohex-1-enecarboxy-CoA + H2O + 2 NADP  (cytosol)
   Genes: vin:AKJ08_2554 or achb:DVB37_02390 or mmm:W7S_08110

5. anthranilyl-CoA,NADH:oxygen oxidoreductase (de-aromatizing), EC 1.14.13.40
   2 NADH + O2 + 2 H+ + Anthranilyl-CoA => 2-Amino-5-oxo-cyclohex-1-enecarboxy-CoA + H2O + 2 NAD  (cytosol)
   Genes: vin:AKJ08_2554 or achb:DVB37_02390 or mmm:W7S_08110

6. vanillin:NAD oxidoreductase, EC 1.2.1.67
   Vanillin + H2O + NAD <=> NADH + 2 H+ + Vanillate  (cytosol)
   Genes: pstg:E8M01_18255 or phr:C6569_00880

7. vanillate:oxygen oxidoreductase (demethylating), EC 1.14.13.82
   Vanillate + NADH + O2 + H+ => Protocatechuate + H2O + NAD + Formaldehyde  (cytosol)
   Genes: blat:WK25_28080 or lcp:LC55x_5412 or ais:BUW96_20910

8. Benzoyl phosphate phosphohydrolase, EC 3.6.1.7
   Benzoyl phosphate + H2O => Phosphate + H+ + Benzoate  (cytosol)
   Genes: ais:BUW96_25930

9. Nitrobenzene 1,2-Dioxygenase, EC 1.14.-.-
   Nitrobenzol + O2 + 2 H+ <=> Nitrite + Catechol  (cytosol)
   Genes: axy:AXYL_00937

10. (S)-2-Hydroxy-2-Phenylacetate:Acceptor 2-Oxidoreductase, EC 1.1.99.31
   (S)-Mandelate + FMN <=> FMNH2 + Benzoylformate  (cytosol)
   Genes: bhm:D558_0941

11. 4-Hydroxybenzoate Carboxy-Lyase (Phenol-Forming), EC 4.1.1.61
   4-Hydroxybenzoate + H+ => Phenol + CO2  (cytosol)
   Genes: ais:BUW96_23220

12. mandelamide hydrolase, EC 3.5.1.86
   (R)-Mandelamide + H2O => (R)-Mandelate + NH3  (cytosol)
   Genes: psil:PMA3_26265

13. rxn07541, EC 1.7.1.-
   o-Nitrobenzoate + 2 NADPH + 2 H+ <=> o-Hydroxylaminobenzoate + H2O + 2 NADP  (cytosol)
   Genes: ag:BAF56676

14. rxn07544, EC 5.4.99.-
   o-Hydroxylaminobenzoate => 3-Hydroxyanthranilate  (cytosol)
   Genes: ag:BAF56677

15. 4-nitrophenol,NADH:oxygen oxidoreductase (2-hydroxylating), EC 1.14.13.29
   PNP + NADH + O2 + H+ <=> 4-Nitrocatechol + H2O + NAD  (cytosol)
   Genes: mih:BJP65_03160 or rxy:Rxyl_1858

Subsystem: Aminobenzoate degradation